Pentose phosphate pathway - Felis catus (domestic cat)
KEGG pathway fca00030
Organism: Felis catus (domestic cat) (Eukaryotes > Animals > Mammals > Carnivora)
Derived from the reference map by orthology, which does not show that the pathway is active here.
Class: Metabolism > Carbohydrate metabolism

The pentose phosphate pathway is a process of glucose turnover that produces NADPH as reducing equivalents and pentoses as essential parts of nucleotides. There are two different phases in the pathway. One is irreversible oxidative phase in which glucose-6P is converted to ribulose-5P by oxidative decarboxylation, and NADPH is generated. The other is reversible non-oxidative phase in which phosphorylated sugars are interconverted to generate xylulose-5P, ribulose-5P, and ribose-5P. Phosphoribosyl pyrophosphate (PRPP) formed from ribose-5P is an activated compound used in the biosynthesis of histidine and purine/pyrimidine nucleotides. This pathway map also shows the Entner-Doudoroff pathway where 6-P-gluconate is dehydrated and then cleaved into pyruvate and glyceraldehyde-3P.

Pentose phosphate pathway (Pentose phosphate cycle) (module M00004, complete in this genome):
1) beta-D-Glucose 6-phosphate => D-Glucono-1,5-lactone 6-phosphate. beta-D-Glucose 6-phosphate + NADP+ <=> D-Glucono-1,5-lactone 6-phosphate + NADPH + H+ (R02736, EC 1.1.1.363, 1.1.1.49). Catalysed by glucose-6-phosphate 1-dehydrogenase: G6PD (100270776); hexose-6-phosphate dehydrogenase: H6PD (101098066). Alternatively: beta-D-Glucose 6-phosphate + NAD+ <=> D-Glucono-1,5-lactone 6-phosphate + NADH + H+ (R10907, EC 1.1.1.363). Catalysed by glucose-6-phosphate 1-dehydrogenase: G6PD.
2) D-Glucono-1,5-lactone 6-phosphate => 6-Phospho-D-gluconate. D-Glucono-1,5-lactone 6-phosphate + H2O <=> 6-Phospho-D-gluconate (R02035, EC 3.1.1.31). Catalysed by 6-phosphogluconolactonase: PGLS (101083830); hexose-6-phosphate dehydrogenase: H6PD.
3) 6-Phospho-D-gluconate => D-Ribulose 5-phosphate. 6-Phospho-D-gluconate + NADP+ <=> D-Ribulose 5-phosphate + CO2 + NADPH + H+ (R01528, EC 1.1.1.44). Catalysed by 6-phosphogluconate dehydrogenase: PGD (101096246). Alternatively: 6-Phospho-D-gluconate + NAD+ <=> D-Ribulose 5-phosphate + CO2 + NADH + H+ (R10221, EC 1.1.1.343). Catalysed by 6-phosphogluconate dehydrogenase: PGD.
4) D-Ribulose 5-phosphate <=> D-Xylulose 5-phosphate (R01529, EC 5.1.3.1). Catalysed by ribulose-phosphate 3-epimerase: RPE (101095761).
5) From the product of step 3: D-Ribulose 5-phosphate <=> D-Ribose 5-phosphate. D-Ribose 5-phosphate <=> D-Ribulose 5-phosphate (R01056, EC 5.3.1.6). Catalysed by ribose 5-phosphate isomerase A: RPIA (101096225).
6) D-Ribose 5-phosphate + D-Xylulose 5-phosphate <=> Sedoheptulose 7-phosphate + D-Glyceraldehyde 3-phosphate. Sedoheptulose 7-phosphate + D-Glyceraldehyde 3-phosphate <=> D-Ribose 5-phosphate + D-Xylulose 5-phosphate (R01641, EC 2.2.1.1). Catalysed by transketolase: TKTL2 (101099372), TKT (101093922), TKTL1 (101091266).
7) Sedoheptulose 7-phosphate + D-Glyceraldehyde 3-phosphate <=> D-Erythrose 4-phosphate + D-Fructose 6-phosphate (R08575, EC 2.2.1.2). Catalysed by transaldolase: TALDO1 (101083034).
8) D-Erythrose 4-phosphate + D-Xylulose 5-phosphate <=> D-Fructose 6-phosphate + D-Glyceraldehyde 3-phosphate. D-Fructose 6-phosphate + D-Glyceraldehyde 3-phosphate <=> D-Erythrose 4-phosphate + D-Xylulose 5-phosphate (R01067, EC 2.2.1.1). Catalysed by transketolase: TKTL2, TKT, TKTL1.
9) D-Fructose 6-phosphate <=> alpha-D-Glucose 6-phosphate. alpha-D-Glucose 6-phosphate <=> D-Fructose 6-phosphate (R13199, EC 5.3.1.9). Catalysed by glucose-6-phosphate isomerase: GPI (101082360).
10) alpha-D-Glucose 6-phosphate <=> beta-D-Glucose 6-phosphate (R02739, EC 5.3.1.9). Catalysed by glucose-6-phosphate isomerase: GPI.

Further reactions:
- D-Fructose 6-phosphate => D-Fructose 1,6-bisphosphate. ATP + D-Fructose 6-phosphate <=> ADP + D-Fructose 1,6-bisphosphate (R00756, EC 2.7.1.11). Catalysed by 6-phosphofructokinase 1: PFKM (101088852), PFKL (101090792), PFKP (111561278), PFKP (101097072).
- D-Fructose 1,6-bisphosphate <=> D-Glyceraldehyde 3-phosphate. D-Fructose 1,6-bisphosphate <=> Glycerone phosphate + D-Glyceraldehyde 3-phosphate (R01068, EC 4.1.2.13). Catalysed by fructose-bisphosphate aldolase, class I: ALDOC (101098666), ALDOA (101100776), ALDOB (101097025).
- D-Ribose 5-phosphate <=> 5-Phospho-alpha-D-ribose 1-diphosphate. ATP + D-Ribose 5-phosphate <=> AMP + 5-Phospho-alpha-D-ribose 1-diphosphate (R01049, EC 2.7.6.1). Catalysed by ribose-phosphate pyrophosphokinase: PRPS1 (101086044), PRPS2 (101086786), PRPS1L1 (101085451).
- D-Fructose 1,6-bisphosphate => D-Fructose 6-phosphate. D-Fructose 1,6-bisphosphate + H2O <=> D-Fructose 6-phosphate + Orthophosphate (R00762, EC 3.1.3.11). Catalysed by fructose-1,6-bisphosphatase I: FBP2 (101084578), FBP1 (101084832).
- alpha-D-Glucose 6-phosphate <=> beta-D-Fructose 6-phosphate (R02740, EC 5.3.1.9). Catalysed by glucose-6-phosphate isomerase: GPI.
- D-Gluconic acid => 6-Phospho-D-gluconate. ATP + D-Gluconic acid <=> ADP + 6-Phospho-D-gluconate (R01737, EC 2.7.1.12). Catalysed by gluconokinase: IDNK (101081504).
- D-Glycerate => 2-Phospho-D-glycerate. D-Glycerate + ATP <=> 2-Phospho-D-glycerate + ADP (R08572, EC 2.7.1.165). Catalysed by glycerate 2-kinase: GLYCTK (101081790).
- D-Glucono-1,5-lactone => D-Gluconic acid. D-Glucono-1,5-lactone + H2O <=> D-Gluconic acid (R01519, EC 3.1.1.17). Catalysed by gluconolactonase: RGN (101096640).
- D-Ribose <=> D-Ribose 5-phosphate. ATP + D-Ribose <=> ADP + D-Ribose 5-phosphate (R01051, EC 2.7.1.15). Catalysed by ribokinase: RBKS (101094338).
- alpha-D-Ribose 1-phosphate <=> D-Ribose 5-phosphate (R01057, EC 5.4.2.2, 5.4.2.7). Catalysed by phosphoglucomutase: PGM1 (101083353); phosphoglucomutase / phosphopentomutase: PGM2 (101095577).
- 2-Deoxy-D-ribose 1-phosphate <=> 2-Deoxy-D-ribose 5-phosphate (R02749, EC 5.4.2.7). Catalysed by phosphoglucomutase / phosphopentomutase: PGM2.
- 2-Deoxy-D-ribose 5-phosphate <=> D-Glyceraldehyde 3-phosphate. 2-Deoxy-D-ribose 5-phosphate <=> D-Glyceraldehyde 3-phosphate + Acetaldehyde (R01066, EC 4.1.2.4). Catalysed by deoxyribose-phosphate aldolase: DERA (101099057).
- Deoxyribose <=> 2-Deoxy-D-ribose 5-phosphate. 2-Deoxy-D-ribose 5-phosphate + ADP <=> Deoxyribose + ATP (R02750, EC 2.7.1.15). Catalysed by ribokinase: RBKS.

Compounds on the reference map, across all species:
Pyruvate; D-Glucose; D-Fructose 6-phosphate; D-Ribose 5-phosphate; D-Glyceraldehyde 3-phosphate; 5-Phospho-alpha-D-ribose 1-diphosphate; D-Ribose; 3-Phospho-D-glycerate; D-Glucono-1,5-lactone; D-Ribulose 5-phosphate; 2-Dehydro-3-deoxy-D-gluconate; beta-D-Glucose; D-Xylulose 5-phosphate; D-Gluconic acid; D-Glycerate; D-Erythrose 4-phosphate; 6-Phospho-D-gluconate; D-Fructose 1,6-bisphosphate; D-Glyceraldehyde; alpha-D-Ribose 1-phosphate; 2-Phospho-D-glycerate; alpha-D-Glucose 6-phosphate; 2-Deoxy-D-ribose 1-phosphate; 2-Deoxy-D-ribose 5-phosphate; D-Ribose 1,5-bisphosphate; beta-D-Glucose 6-phosphate; D-Ribulose 1,5-bisphosphate; 6-Phospho-2-dehydro-D-gluconate; D-Glucono-1,5-lactone 6-phosphate; Deoxyribose; Sedoheptulose; 2-Amino-2-deoxy-D-gluconate; 2-Dehydro-3-deoxy-6-phospho-D-gluconate; Sedoheptulose 7-phosphate; D-arabino-Hex-3-ulose 6-phosphate; 2-Keto-D-gluconic acid; D-Glucosaminate-6-phosphate

Modules complete in this genome:
- Pentose phosphate pathway (Pentose phosphate cycle) (M00004)
- PRPP biosynthesis, ribose-5P => PRPP (M00005)
- Pentose phosphate pathway, oxidative phase, glucose-6P => ribulose-5P (M00006)
- Pentose phosphate pathway, non-oxidative phase, fructose-6P => ribose-5P (M00007)

Related pathways:
- Glycolysis / Gluconeogenesis; Pentose and glucuronate interconversions; Galactose metabolism; Purine metabolism; Pyrimidine metabolism; Histidine metabolism; Glyoxylate and dicarboxylate metabolism; Vitamin B6 metabolism

References:
- Nishizuka Y (ed). [Metabolic Maps] (In Japanese) Tokyo Kagaku Dojin (1980)
- Nishizuka Y et al. [Cellular Functions and Metabolic Maps] (In Japanese) Tokyo Kagaku Dojin (1997)
- Michal G. Biochemical Pathways Wiley (1999)
- Hove-Jensen B et al. Escherichia coli phnN, encoding ribose 1,5-bisphosphokinase activity (phosphoribosyl diphosphate forming): dual role in phosphonate degradation and NAD biosynthesis pathways. J Bacteriol 185:2793-801 (2003) doi:10.1128/JB.185.9.2793-2801.2003
- Orita I et al. The ribulose monophosphate pathway substitutes for the missing pentose phosphate pathway in the archaeon Thermococcus kodakaraensis. J Bacteriol 188:4698-704 (2006) doi:10.1128/JB.00492-06
- Kato N et al. The physiological role of the ribulose monophosphate pathway in bacteria and archaea. Biosci Biotechnol Biochem 70:10-21 (2006) doi:10.1271/bbb.70.10
- Kouril T et al. Unraveling the function of the two Entner-Doudoroff branches in the thermoacidophilic Crenarchaeon Sulfolobus solfataricus P2. FEBS J 280:1126-38 (2013) doi:10.1111/febs.12106
- Reher M and Schonheit P. Glyceraldehyde dehydrogenases from the thermoacidophilic euryarchaeota Picrophilus torridus and Thermoplasma acidophilum, key enzymes of the non-phosphorylative Entner-Doudoroff pathway, constitute a novel enzyme family within the aldehyde dehydrogenase superfamily. FEBS Lett 580:1198-204 (2006) doi:10.1016/j.febslet.2006.01.029
- Reher M et al. The nonphosphorylative Entner-Doudoroff pathway in the thermoacidophilic euryarchaeon Picrophilus torridus involves a novel 2-keto-3-deoxygluconate- specific aldolase. J Bacteriol 192:964-74 (2010) doi:10.1128/JB.01281-09
